Asparagine biosynthesis in Tsukamurella paurometabola DSM 20162

Genome GCF_000092225.1 (Actinomycetota); 1 of 2 orthologous groups present.

- AsnB, Asparagine synthetase B (glutamine-hydrolyzing) (COG0367; EC 6.3.5.4): TPAU_RS07705 (WP_013126191.1, 654 aa)
Not found in this genome: AsnA (COG2502)
